# Amino acid metabolism > biosynthesis > aspartate family > aspartate-derived amino acids > methionine > transsulfuration pathway > cystathionine beta-lyase

Organism: Coffea canephora
Source: MapMan bin assignment (PLAZA 5.0)

Genes assigned to this bin (1):
- Cc06_g18900

Identifier: 4.1.2.2.6.1.2
Parent bin: Amino acid metabolism > biosynthesis > aspartate family > aspartate-derived amino acids > methionine > transsulfuration pathway
